# beta-Lactam resistance - Porphyromonas crevioricanis
KEGG pathway pcre01501
Organism: Porphyromonas crevioricanis (Prokaryotes > Bacteria > Bacteroidota > Porphyromonas)
Projected from a reference pathway through KEGG orthologs, so not all of it need apply to this organism.
Class: Human Diseases > Drug resistance: antimicrobial

Interactions and regulation (reference wiring, genes placed by orthology)
  ybbD indirectly inhibits blaI.
  beta-Lactam antibiotics inhibits mrcA/pbpD, pbpA, ftsI and czcB.
  beta-Lactam antibiotics activates NCTC12858_00827 [blaR1].
  NCTC12858_00827 [blaR1] inhibits blaI.

Genes
  ybbD (NCTC12858_00894): beta-hexosaminidase [K01207; EC 3.2.1.52]
  NCTC12858_00827: transport protein TonB [K02172]
  blaI (NCTC12858_00828): Regulatory protein BlaI [K02171]
  czcB (NCTC12858_00452): Cation efflux system protein CzcB [K03585]
  mrcA (NCTC12858_01049): Penicillin-binding protein 1A [K05366; EC 2.4.99.28, 3.4.16.4]
  pbpD (NCTC12858_01216): Penicillin-binding protein 4 precursor [K05366; EC 2.4.99.28, 3.4.16.4]
  pbpA (NCTC12858_00949): Penicillin-binding protein A [K05515; EC 3.4.16.4]
  ftsI (NCTC12858_00549): Peptidoglycan synthase FtsI precursor [K03587; EC 3.4.16.4]
